Cc04_g09080 targets
Coffea canephora, PlantRegMap

Method: promoter scan with the factor's binding motif, no further support

Genes with the motif in their promoter (124):
Cc00_g04840, Cc00_g05160, Cc00_g05790, Cc00_g07750, Cc00_g12520, Cc00_g17730, Cc00_g18160, Cc00_g20990, Cc00_g25350, Cc00_g29270, Cc00_g34420, Cc01_g00730, Cc01_g04530, Cc01_g06730, Cc01_g07230, Cc01_g09430, Cc01_g12880, Cc01_g13250, Cc01_g15450, Cc01_g16990, Cc01_g17950, Cc01_g20560, Cc01_g20920, Cc01_g21520, Cc02_g02410,
Cc02_g02780, Cc02_g03450, Cc02_g06820, Cc02_g10990, Cc02_g11690, Cc02_g12360, Cc02_g15200, Cc02_g17620, Cc02_g20130, Cc02_g22240, Cc02_g22350, Cc02_g22900, Cc02_g26830, Cc02_g30920, Cc02_g31440, Cc02_g32610, Cc02_g33740, Cc02_g34540, Cc02_g35280, Cc02_g35620, Cc02_g36770, Cc02_g37360, Cc02_g37780, Cc02_g38340, Cc03_g02870,
Cc03_g03630, Cc03_g03930, Cc03_g06310, Cc03_g13110, Cc03_g13530, Cc03_g16250, Cc04_g04750, Cc04_g05000, Cc04_g05350, Cc04_g05970, Cc04_g06480, Cc04_g06520, Cc04_g08940, Cc04_g11330, Cc04_g12510, Cc04_g12820, Cc04_g12860, Cc04_g16660, Cc04_g17260, Cc05_g01800, Cc05_g03130, Cc05_g13080, Cc05_g14210, Cc05_g14970, Cc05_g15060,
Cc06_g01700, Cc06_g01780, Cc06_g02790, Cc06_g03720, Cc06_g03910, Cc06_g11130, Cc06_g11670, Cc06_g14900, Cc06_g14990, Cc06_g17610, Cc06_g18150, Cc06_g20500, Cc07_g04860, Cc07_g07860, Cc07_g08790, Cc07_g09690, Cc07_g10270, Cc07_g12650, Cc07_g14040, Cc07_g14340, Cc07_g15840, Cc08_g02840, Cc08_g03020, Cc08_g04080, Cc08_g10420,
Cc08_g13070, Cc08_g13160, Cc08_g14910, Cc09_g00670, Cc09_g04290, Cc09_g06760, Cc09_g09060, Cc10_g00370, Cc10_g03800, Cc10_g06630, Cc10_g07470, Cc10_g07500, Cc10_g10700, Cc10_g11950, Cc11_g01380, Cc11_g02260, Cc11_g04070, Cc11_g04130, Cc11_g05970, Cc11_g06580, Cc11_g07120, Cc11_g09920, Cc11_g12730, Cc11_g17490
